Organism: Kluyveromyces lactis NRRL Y-1140. Proteins placed by automatic annotation (unreviewed entries).

Other members. Genes: KLLA0_D16522g (Q6CQK0)

Pathway: L-lysine degradation via saccharopine pathway (amino-acid degradation) in Kluyveromyces lactis NRRL Y-1140.
